# Steroid biosynthesis - Planococcus glaciei
KEGG pathway pgq00100
Organism: Planococcus glaciei (Prokaryotes > Bacteria > Bacilli > Planococcus)
Derived from the reference map by orthology, which does not show that the pathway is active here.
Class: Metabolism > Lipid metabolism

Reactions:
  trans,trans-Farnesyl diphosphate => Presqualene diphosphate. 2 trans,trans-Farnesyl diphosphate <=> Diphosphate + Presqualene diphosphate (R00702, EC 2.5.1.21). Catalysed by farnesyl-diphosphate farnesyltransferase: FK545_10130.
  Presqualene diphosphate => Squalene. Presqualene diphosphate + NADPH + H+ <=> Diphosphate + Squalene + NADP+ (R02872, EC 2.5.1.21). Catalysed by farnesyl-diphosphate farnesyltransferase: FK545_10130.
